3',5'-cyclic AMP degradation in Homo sapiens

Class: Purine metabolism. Proteins placed by automatic annotation (unreviewed entries).

Sub-pathway: AMP from 3',5'-cyclic AMP
Step 1 of 1: 3',5'-cyclic-AMP phosphodiesterase (EC 3.1.4.53). Genes: B4DG71, B7Z2S3, B7Z6T1, B7Z6V2, PDE4D (D6RHE0), PDE4B (E9PJ03), PDE4A (K7EKV1), PDE4C (O43849), O43850, HSPDE4D (O43862), P78505, Q59GM8, Q7KYS4, PDE4DN2 (Q9HCX6), PDE4D (hCG_1811507, A0A140VJR0), PDE8B (A0A2R8Y4E6)
  3',5'-cyclic AMP + H2O = AMP + H(+) [RHEA:25277]

Not placed at a step:
Other members. Genes: B3KN77, PDE4C (F6R4I1)
